Nucleotide-sugar metabolism in Secundilactobacillus folii

Class: Carbohydrate metabolism. Proteins placed by automatic annotation (unreviewed entries).

Member: UTP--glucose-1-phosphate uridylyltransferase (EC 2.7.7.9). Genes: galU (GM612_04640, A0A7X2XUJ3)
  alpha-D-glucose 1-phosphate + UTP + H(+) = UDP-alpha-D-glucose + diphosphate [RHEA:19889]
